# D-Amino acid metabolism - Acinetobacter lwoffii
KEGG pathway alw00470
Organism: Acinetobacter lwoffii (Prokaryotes > Bacteria > other Gammaproteobacteria > Acinetobacter)
Projected from a reference pathway through KEGG orthologs, so not all of it need apply to this organism.
Class: Metabolism > Metabolism of other amino acids

## Reactions
L-Alanine <=> D-Alanine (R00401, EC 5.1.1.1). Catalysed by alanine racemase: alr (FOB21_13290), alr (FOB21_02830).
D-Alanine => D-Alanyl-D-alanine. ATP + 2 D-Alanine <=> ADP + Orthophosphate + D-Alanyl-D-alanine (R01150, EC 6.3.2.4). Catalysed by D-alanine-D-alanine ligase: FOB21_10605.
D-Glutamine => D-Glutamate. D-Glutamine + H2O <=> D-Glutamate + Ammonia (R01579, EC 3.5.1.2). Catalysed by glutaminase: FOB21_14215.
D-Glutamate => UDP-N-acetylmuramoyl-L-alanyl-D-glutamate. ATP + UDP-N-acetylmuramoyl-L-alanine + D-Glutamate <=> ADP + Orthophosphate + UDP-N-acetylmuramoyl-L-alanyl-D-glutamate (R02783, EC 6.3.2.9). Catalysed by UDP-N-acetylmuramoylalanine--D-glutamate ligase: FOB21_08405.
L-Glutamate <=> D-Glutamate (R00260, EC 5.1.1.3). Catalysed by glutamate racemase: murI (FOB21_11535).
D-Phenylalanine => Phenylpyruvate. D-Phenylalanine + H2O + Quinone <=> Phenylpyruvate + Ammonia + Hydroquinone (R01374, EC 1.4.5.1). Catalysed by D-amino-acid dehydrogenase: FOB21_13285, FOB21_02240.
LL-2,6-Diaminoheptanedioate <=> meso-2,6-Diaminoheptanedioate (R02735, EC 5.1.1.7). Catalysed by diaminopimelate epimerase: dapF (FOB21_05225).
meso-2,6-Diaminoheptanedioate => L-Lysine. meso-2,6-Diaminoheptanedioate <=> L-Lysine + CO2 (R00451, EC 4.1.1.20). Catalysed by diaminopimelate decarboxylase: lysA (FOB21_05230).
